# RNA biosynthesis > transcriptional regulation > C2C2 transcription factor superfamily

Organism: Musa acuminata
Source: MapMan bin assignment (PLAZA 5.0)

RNA biosynthesis > transcriptional regulation > C2C2 transcription factor superfamily > transcription factor (BBX-DBB) (19):
Ma09_g21280 Ma10_g16320 Ma09_g20720 Ma11_g09730 Ma04_g05020 Ma11_g03440 Ma11_g20140 Ma07_g18870 Ma09_g02300 Ma06_g19340 Ma03_g18190 Ma01_g03060 Ma10_g08680 Ma06_g16250 Ma01_g03030 Ma11_g06360 Ma06_g24060 Ma04_g05220 Ma08_g19160

RNA biosynthesis > transcriptional regulation > C2C2 transcription factor superfamily > transcription factor (BBX-CO) (26):
Ma01_g18960, Ma03_g04100, Ma03_g08770, Ma03_g13280, Ma04_g37190, Ma05_g04030, Ma05_g24870, Ma06_g03500, Ma06_g07750, Ma06_g15090, Ma07_g12370, Ma07_g16020, Ma07_g20070, Ma07_g21140, Ma07_g21650, Ma09_g12460, Ma09_g19670, Ma10_g03810, Ma10_g07100, Ma10_g23620, Ma10_g26800, Ma10_g29920, Ma10_g31370, Ma11_g07820, Ma11_g08080,
Ma11_g08330

RNA biosynthesis > transcriptional regulation > C2C2 transcription factor superfamily > GATA trancription factor families (55):
Ma00_g01930, Ma01_g04340, Ma01_g08270, Ma01_g19570, Ma02_g04710, Ma02_g06490, Ma02_g14570, Ma02_g17510, Ma02_g18510, Ma02_g20140, Ma02_g20490, Ma03_g00620, Ma03_g05210, Ma03_g32300, Ma03_g32910, Ma04_g02660, Ma04_g10430, Ma04_g18420, Ma04_g19970, Ma04_g20210, Ma04_g27990, Ma04_g31290, Ma04_g35630, Ma04_g36860, Ma04_g37350,
Ma05_g13330, Ma05_g13550, Ma05_g15120, Ma05_g20620, Ma05_g22310, Ma05_g23340, Ma06_g06080, Ma06_g28060, Ma06_g29020, Ma07_g01660, Ma07_g03910, Ma07_g08860, Ma07_g26400, Ma07_g27100, Ma08_g12590, Ma08_g15370, Ma08_g25660, Ma08_g34170, Ma09_g13390, Ma09_g21470, Ma10_g07400, Ma10_g09010, Ma10_g27450, Ma11_g02250, Ma11_g04170,
Ma11_g10510, Ma11_g15680, Ma11_g16250, Ma11_g16340, Ma11_g21420

RNA biosynthesis > transcriptional regulation > C2C2 transcription factor superfamily > transcription factor (YABBY) (25):
Ma01_g17910, Ma01_g20890, Ma02_g14680, Ma03_g15930, Ma03_g26490, Ma03_g26860, Ma03_g32010, Ma04_g01350, Ma04_g03060, Ma04_g24290, Ma04_g29290, Ma04_g37910, Ma05_g08630, Ma05_g25970, Ma06_g26320, Ma06_g32780, Ma07_g01350, Ma07_g07140, Ma07_g07800, Ma08_g04280, Ma08_g04630, Ma08_g11330, Ma08_g27340, Ma11_g03620, Ma11_g16020

RNA biosynthesis > transcriptional regulation > C2C2 transcription factor superfamily > transcription factor (DOF) (86):
Ma00_g00190, Ma01_g10930, Ma01_g13890, Ma02_g11010, Ma02_g11780, Ma02_g13430, Ma02_g15220, Ma02_g17470, Ma02_g18400, Ma02_g23860, Ma02_g24910, Ma03_g01750, Ma03_g10390, Ma03_g14800, Ma03_g30850, Ma04_g08070, Ma04_g15160, Ma04_g17160, Ma04_g19440, Ma04_g19920, Ma04_g23730, Ma04_g33720, Ma04_g36990, Ma04_g37390, Ma04_g39860,
Ma05_g00910, Ma05_g05080, Ma05_g06930, Ma05_g07410, Ma05_g08300, Ma05_g11810, Ma05_g13590, Ma05_g15070, Ma05_g22370, Ma05_g26280, Ma05_g31020, Ma05_g31490, Ma06_g01240, Ma06_g12180, Ma06_g20830, Ma06_g26960, Ma06_g31200, Ma06_g33890, Ma06_g35130, Ma06_g36140, Ma07_g09430, Ma07_g15060, Ma07_g24120, Ma07_g29050, Ma08_g01970,
Ma08_g02400, Ma08_g02520, Ma08_g02650, Ma08_g11600, Ma08_g19560, Ma08_g27940, Ma08_g33180, Ma09_g03260, Ma09_g04240, Ma09_g04960, Ma09_g06250, Ma09_g09280, Ma09_g11140, Ma09_g17920, Ma09_g25490, Ma09_g25500, Ma09_g27140, Ma10_g02210, Ma10_g03380, Ma10_g05400, Ma10_g06070, Ma10_g07190, Ma10_g09300, Ma10_g10180, Ma10_g18720,
Ma10_g20420, Ma10_g27500, Ma11_g03240, Ma11_g08720, Ma11_g14200, Ma11_g17340, Ma11_g20110, Ma11_g22190, Ma11_g22740, Ma11_g22930, Ma11_g23410

Identifier: 15.5.1
Parent bin: RNA biosynthesis > transcriptional regulation
Child terms with annotated genes: RNA biosynthesis > transcriptional regulation > C2C2 transcription factor superfamily > transcription factor (BBX-DBB) (19); RNA biosynthesis > transcriptional regulation > C2C2 transcription factor superfamily > transcription factor (BBX-CO) (26); RNA biosynthesis > transcriptional regulation > C2C2 transcription factor superfamily > GATA trancription factor families (55); RNA biosynthesis > transcriptional regulation > C2C2 transcription factor superfamily > transcription factor (YABBY) (25); RNA biosynthesis > transcriptional regulation > C2C2 transcription factor superfamily > transcription factor (DOF) (86)
